Organism: candidate division MSBL1 archaeon SCGC-AAA382A20. Proteins placed by automatic annotation (unreviewed entries).

Member: purine-nucleoside phosphorylase (EC 2.4.2.1). Genes: AKJ51_01190 (A0A133VM56)
  a purine D-ribonucleoside + phosphate = a purine nucleobase + alpha-D-ribose 1-phosphate [RHEA:19805]

Pathway: purine nucleoside salvage (purine metabolism) in candidate division MSBL1 archaeon SCGC-AAA382A20.
